Riboflavin biosynthesis in Lachnellula cervina

Class: Cofactor biosynthesis. Proteins placed by automatic annotation (unreviewed entries).

Sub-pathway: riboflavin from 2-hydroxy-3-oxobutyl phosphate and 5-amino-6-(D-ribitylamino)uracil
Step 1 of 2: 6,7-dimethyl-8-ribityllumazine synthase (EC 2.5.1.78). Genes: LCER1_G003220 (A0A7D8UR39)
  (2S)-2-hydroxy-3-oxobutyl phosphate + 5-amino-6-(D-ribitylamino)uracil = 6,7-dimethyl-8-(1-D-ribityl)lumazine + phosphate + 2 H2O + H(+) [RHEA:26152]
